Organism: Oryza sativa Japonica Group
Source: MapMan bin assignment (MapMan store resource 541)

Genes assigned to this bin (1):
- LOC_Os01g66720

MapMan bin: Secondary metabolism > phenolics > flavonoid biosynthesis > polyketide/acetate pathway > hydroxyacyl-CoA dehydrogenase (HCD)
Identifier: 9.2.2.1.2
Parent bin: Secondary metabolism > phenolics > flavonoid biosynthesis > polyketide/acetate pathway
